MapMan bin: DNA damage response > homologous recombination repair (HR) > DNA resection MRE11-RAD50-NBS1 (MRN) complex
Species: Calamus simplicifolius
Database: MapMan bin assignment (PLAZA 5.0)
Identifier: 14.3.3
Parent bin: DNA damage response > homologous recombination repair (HR)
Child terms with annotated genes: DNA damage response > homologous recombination repair (HR) > DNA resection MRE11-RAD50-NBS1 (MRN) complex > component MRE11 (1); DNA damage response > homologous recombination repair (HR) > DNA resection MRE11-RAD50-NBS1 (MRN) complex > component RAD50 (1); DNA damage response > homologous recombination repair (HR) > DNA resection MRE11-RAD50-NBS1 (MRN) complex > component NBS1 (1)

DNA damage response > homologous recombination repair (HR) > DNA resection MRE11-RAD50-NBS1 (MRN) complex > component MRE11 (1):
CALSI_Maker00002737

DNA damage response > homologous recombination repair (HR) > DNA resection MRE11-RAD50-NBS1 (MRN) complex > component RAD50 (1):
CALSI_Maker00040427

DNA damage response > homologous recombination repair (HR) > DNA resection MRE11-RAD50-NBS1 (MRN) complex > component NBS1 (1):
CALSI_Maker00001201
